# OR4D2
Organism: Homo sapiens
Evidence: text mining, prediction, high-throughput screens or automatic expansion of pathway diagrams; not curated as such by hand
Identifier: P58180
Protein name: Olfactory receptor 4D2

Text-mined or predicted regulation:
1. Transcription factors without a cited paper, each regulates transcription of OR4D2: CTCF, ETS1, GATA3 [PAZAR, DoRothEA confidence D]; REST [ReMap, DoRothEA confidence D]